Organism: Cardamine hirsuta
Source: MapMan bin assignment (PLAZA 5.0)

Genes assigned to this bin (1):
- CARHR246820

MapMan bin: Protein biosynthesis > organelle machinery > mitochondrial ribosome > large ribosomal subunit proteome > component mtRPL23
Identifier: 17.7.1.1.22
Parent bin: Protein biosynthesis > organelle machinery > mitochondrial ribosome > large ribosomal subunit proteome
